# Amino sugar and nucleotide sugar metabolism - Trinickia violacea
KEGG pathway tvl00520
Organism: Trinickia violacea (Prokaryotes > Bacteria > Betaproteobacteria > Trinickia)
Genes are placed on KEGG's reference pathway by orthology. The organism may not use every step.
Only part of this genome's gene assignments is listed here.
Class: Metabolism > Glycan biosynthesis and metabolism

UDP-MurNAc biosynthesis, Fru-6P => UDP-MurNAc (module M00995, complete in this genome)
1. D-Fructose 6-phosphate => D-Glucosamine 6-phosphate. L-Glutamine + D-Fructose 6-phosphate <=> L-Glutamate + D-Glucosamine 6-phosphate (R00768, EC 2.6.1.16). Catalysed by glutamine---fructose-6-phosphate transaminase (isomerizing): FAZ95_02280, glmS (FAZ95_20880).
2. D-Glucosamine 6-phosphate <=> alpha-D-Glucosamine 1-phosphate. alpha-D-Glucosamine 1-phosphate <=> D-Glucosamine 6-phosphate (R02060, EC 5.4.2.10). Catalysed by phosphoglucosamine mutase: glmM (FAZ95_14095).
3. alpha-D-Glucosamine 1-phosphate => N-Acetyl-alpha-D-glucosamine 1-phosphate. Acetyl-CoA + alpha-D-Glucosamine 1-phosphate <=> CoA + N-Acetyl-alpha-D-glucosamine 1-phosphate (R05332, EC 2.3.1.157). Catalysed by bifunctional UDP-N-acetylglucosamine pyrophosphorylase / glucosamine-1-phosphate N-acetyltransferase: glmU (FAZ95_20885).
4. N-Acetyl-alpha-D-glucosamine 1-phosphate => UDP-N-acetyl-alpha-D-glucosamine. UTP + N-Acetyl-alpha-D-glucosamine 1-phosphate <=> Diphosphate + UDP-N-acetyl-alpha-D-glucosamine (R00416, EC 2.7.7.23). Catalysed by bifunctional UDP-N-acetylglucosamine pyrophosphorylase / glucosamine-1-phosphate N-acetyltransferase: glmU.
5. UDP-N-acetyl-alpha-D-glucosamine => UDP-N-acetyl-3-(1-carboxyvinyl)-D-glucosamine. Phosphoenolpyruvate + UDP-N-acetyl-alpha-D-glucosamine <=> UDP-N-acetyl-3-(1-carboxyvinyl)-D-glucosamine + Orthophosphate (R00660, EC 2.5.1.7). Catalysed by UDP-N-acetylglucosamine 1-carboxyvinyltransferase: murA (FAZ95_19810).
6. UDP-N-acetyl-3-(1-carboxyvinyl)-D-glucosamine => UDP-N-acetylmuramate. UDP-N-acetylmuramate + NAD+ <=> UDP-N-acetyl-3-(1-carboxyvinyl)-D-glucosamine + NADH + H+ (R03191, EC 1.3.1.98). Catalysed by UDP-N-acetylmuramate dehydrogenase: murB (FAZ95_03980). Alternatively: UDP-N-acetylmuramate + NADP+ <=> UDP-N-acetyl-3-(1-carboxyvinyl)-D-glucosamine + NADPH + H+ (R03192, EC 1.3.1.98). Catalysed by UDP-N-acetylmuramate dehydrogenase: murB.

UDP-Glc biosynthesis, Glc => UDP-Glc (module M00549, complete in this genome)
1. alpha-D-Glucose => alpha-D-Glucose 6-phosphate. ATP + alpha-D-Glucose <=> ADP + alpha-D-Glucose 6-phosphate (R01786, EC 2.7.1.2). Catalysed by glucokinase: FAZ95_16740.
2. alpha-D-Glucose 6-phosphate <=> D-Glucose 1-phosphate. D-Glucose 1-phosphate <=> alpha-D-Glucose 6-phosphate (R00959, EC 5.4.2.2). Catalysed by phosphomannomutase / phosphoglucomutase: FAZ95_17155.
3. D-Glucose 1-phosphate <=> UDP-glucose. UTP + D-Glucose 1-phosphate <=> Diphosphate + UDP-glucose (R00289, EC 2.7.7.9). Catalysed by UTP--glucose-1-phosphate uridylyltransferase: galU (FAZ95_13405), galU (FAZ95_18055), galU (FAZ95_25335), galU (FAZ95_34575).

UDP-MurNAc biosynthesis, anhMurNAc => UDP-MurNAc (module M00996, complete in this genome)
1. 1,6-Anhydro-N-acetyl-beta-muramate => N-Acetylmuramic acid 6-phosphate. ATP + 1,6-Anhydro-N-acetyl-beta-muramate + H2O <=> ADP + N-Acetylmuramic acid 6-phosphate (R12755, EC 2.7.1.170). Catalysed by anhydro-N-acetylmuramic acid kinase: FAZ95_18730.
2. N-Acetylmuramic acid 6-phosphate => N-Acetylmuramate. N-Acetylmuramic acid 6-phosphate + H2O <=> N-Acetylmuramate + Orthophosphate (R11785, EC 3.1.3.105). Catalysed by N-acetyl-D-muramate 6-phosphate phosphatase: gph (FAZ95_16260).
3. N-Acetylmuramate => N-Acetylmuramic acid alpha-1-phosphate. Reaction R11024.
4. N-Acetylmuramic acid alpha-1-phosphate => UDP-N-acetylmuramate. N-Acetylmuramic acid alpha-1-phosphate + UTP <=> UDP-N-acetylmuramate + Diphosphate (R11025, EC 2.7.7.99). Catalysed by N-acetyl-alpha-D-muramate 1-phosphate uridylyltransferase: FAZ95_02750.

GDP-Man biosynthesis, Fru-6P => GDP-Man (module M01000, complete in this genome)
1. D-Fructose 6-phosphate <=> D-Mannose 6-phosphate. D-Mannose 6-phosphate <=> D-Fructose 6-phosphate (R00772, EC 5.3.1.8). Catalysed by mannose-1-phosphate guanylyltransferase / mannose-6-phosphate isomerase: FAZ95_38065.
2. D-Mannose 6-phosphate <=> D-Mannose 1-phosphate (R01818, EC 5.4.2.8). Catalysed by phosphomannomutase / phosphoglucomutase: FAZ95_17155.
3. D-Mannose 1-phosphate <=> GDP-mannose. GTP + D-Mannose 1-phosphate <=> Diphosphate + GDP-mannose (R00885, EC 2.7.7.13). Catalysed by mannose-1-phosphate guanylyltransferase / mannose-6-phosphate isomerase: FAZ95_38065.

Further reactions
UDP-glucose <=> UDP-alpha-D-galactose (R00291, EC 5.1.3.2). Catalysed by UDP-glucose 4-epimerase: galE (FAZ95_17175).
N-Acetyl-D-glucosamine 6-phosphate => D-Glucosamine 6-phosphate. N-Acetyl-D-glucosamine 6-phosphate + H2O <=> D-Glucosamine 6-phosphate + Acetate (R02059, EC 3.5.1.25). Catalysed by N-acetylglucosamine-6-phosphate deacetylase: nagA (FAZ95_02275).
N-Acetyl-D-glucosamine => N-Acetyl-D-glucosamine 6-phosphate. Protein N(pi)-phospho-L-histidine + N-Acetyl-D-glucosamine <=> Protein histidine + N-Acetyl-D-glucosamine 6-phosphate (R05199, EC 2.7.1.193). Catalysed by N-acetylglucosamine PTS system EIICBA or EIICB component: FAZ95_02290.
Chitobiose => N-Acetyl-D-glucosamine. Chitobiose + H2O <=> 2 N-Acetyl-D-glucosamine (R00022, EC 3.2.1.52). Catalysed by beta-N-acetylhexosaminidase: nagZ (FAZ95_15645).
N-Acetylmuramic acid 6-phosphate <=> N-Acetyl-D-glucosamine 6-phosphate. (R)-Lactate + N-Acetyl-D-glucosamine 6-phosphate <=> N-Acetylmuramic acid 6-phosphate + H2O (R08555, EC 4.2.1.126). Catalysed by N-acetylmuramic acid 6-phosphate etherase: FAZ95_13370.
alpha-D-Glucose 6-phosphate <=> beta-D-Fructose 6-phosphate (R02740, EC 5.3.1.9). Catalysed by glucose-6-phosphate isomerase: FAZ95_11285.
alpha-D-Glucose 6-phosphate <=> D-Fructose 6-phosphate (R13199, EC 5.3.1.9). Catalysed by glucose-6-phosphate isomerase: FAZ95_11285.
D-Glucose 1-phosphate <=> ADP-glucose. ATP + D-Glucose 1-phosphate <=> Diphosphate + ADP-glucose (R00948, EC 2.7.7.27). Catalysed by glucose-1-phosphate adenylyltransferase: glgC (FAZ95_07290).
D-Glucose 1-phosphate <=> CDP-glucose. CTP + D-Glucose 1-phosphate <=> Diphosphate + CDP-glucose (R00956, EC 2.7.7.33). Catalysed by glucose-1-phosphate cytidylyltransferase: rfbF (FAZ95_31125).
D-Glucose 1-phosphate => dTDP-glucose. dTTP + D-Glucose 1-phosphate <=> Diphosphate + dTDP-glucose (R02328, EC 2.7.7.24). Catalysed by glucose-1-phosphate thymidylyltransferase: rfbA (FAZ95_17410).
D-Fructose => D-Fructose 6-phosphate. ATP + D-Fructose <=> ADP + D-Fructose 6-phosphate (R00760, EC 2.7.1.4). Catalysed by fructokinase: FAZ95_01575.

Modules complete in this genome
UDP-Glc biosynthesis, Glc => UDP-Glc (M00549)
UDP-GlcNAc biosynthesis, prokaryotes, Fru-6P => UDP-GlcNAc (M00909)
UDP-MurNAc biosynthesis, Fru-6P => UDP-MurNAc (M00995)
UDP-MurNAc biosynthesis, anhMurNAc => UDP-MurNAc (M00996)
GDP-Man biosynthesis, Fru-6P => GDP-Man (M01000)
